A KEGG organism pathway
Organism: Borreliella kurtenbachii (Prokaryotes > Bacteria > Spirochaetota > Borreliella)
Derived from the reference map by orthology, which does not show that the pathway is active here.
Only part of this genome's gene assignments is listed here.

[Reactions]
  Glycerol => sn-Glycerol 3-phosphate. ATP + Glycerol <=> ADP + sn-Glycerol 3-phosphate (R00847, EC 2.7.1.30). Catalysed by glycerol kinase: glpK (QIA22_01765).

Name of this pathway: Glycerolipid metabolism - Borreliella kurtenbachii
KEGG pathway bku00561
Class: Metabolism > Lipid metabolism
